Organism: Lepisosteus oculatus. Proteins placed by automatic annotation (unreviewed entries).

Member: palmitoyl-CoA hydrolase (EC 3.1.2.2). Genes: ENSLOCG00000003311.1 (W5M6B8)
  hexadecanoyl-CoA + H2O = hexadecanoate + CoA + H(+) [RHEA:16645]
  tetradecanoyl-CoA + H2O = tetradecanoate + CoA + H(+) [RHEA:40119]
  dodecanoyl-CoA + H2O = dodecanoate + CoA + H(+) [RHEA:30135]
  butanoyl-CoA + H2O = butanoate + CoA + H(+) [RHEA:40111]
Member. Genes: ENSLOCG00000005352.1 (W5MDJ6)
  butanoyl-CoA + H2O = butanoate + CoA + H(+) [RHEA:40111]
Other members. Genes: ENSLOCG00000002269.1 (W5M2Q2), ENSLOCG00000007493.1 (W5ML38)

Pathway: fatty acid metabolism (lipid metabolism) in Lepisosteus oculatus.
